Organism: Blastomyces parvus. Proteins placed by automatic annotation (unreviewed entries).

Other members. Genes: GX51_06749 (A0A2B7WGU2), GX51_07567 (A0A2B7WK13), GX51_07266 (A0A2B7WM31), GX51_06353 (A0A2B7WS53), GX51_04874 (A0A2B7X005), GX51_04448 (A0A2B7X199), GX51_04228 (A0A2B7X336), GX51_03762 (A0A2B7X4E1), GX51_03457 (A0A2B7X5X6), GX51_03422 (A0A2B7X6R2), GX51_03384 (A0A2B7X7M3), GX51_03266 (A0A2B7X7S0), GX51_01994 (A0A2B7XCU3), GX51_01974 (A0A2B7XEV0), GX51_01104 (A0A2B7XI31), GX51_00097 (A0A2B7XN45)

Pathway: glycosylphosphatidylinositol-anchor biosynthesis (glycolipid biosynthesis) in Blastomyces parvus.
